Biotin biosynthesis in Bipolaris maydis C5

Class: Cofactor biosynthesis. Proteins placed by automatic annotation (unreviewed entries).

Other members. Genes: COCHEDRAFT_1139377 (M2TUQ0), COCHEDRAFT_1022256 (M2U918)
